Organism: Rattus norvegicus (translated from human by orthology)
Evidence: text mining, prediction, high-throughput screens or automatic expansion of pathway diagrams; not curated as such by hand

Text-mined or predicted regulation:
1. Kdm5b induces transcription of [this gene product] [IntAct, DoRothEA confidence D; PMID 24937458]
2. Transcription factors without a cited paper, each regulates transcription of [this gene product]: A0A8I5ZMQ8, A6IHU9, Egr1, Fos, Foxa1, Gata2, Gata3, Hnf4a, Mitf, Tfap2c, Tp53 [PAZAR, DoRothEA confidence D]

Target: A6I5M8
Identifier: A6I5M8